Lipoate biosynthesis in Youhaiella tibetensis fig4

Genome GCF_008000755.1 (Alphaproteobacteria); 2 of 3 orthologous groups present.

- LipA, Lipoate synthase (COG0320; EC 2.8.1.8): FNA67_RS10830 (WP_049705123.1, 317 aa)
- LipB, Lipoate-protein ligase B (COG0321; EC 2.3.1.181): FNA67_RS13135 (WP_244616349.1, 239 aa)
Not found in this genome: LplA (COG0095)
